Organism: Lonicera japonica
Source: MapMan bin assignment (PLAZA 5.0)

Genes assigned to this bin (1):
- Lj6A60G37

MapMan bin: Coenzyme metabolism > biotin biosynthesis > biotin synthase
Identifier: 7.6.3
Parent bin: Coenzyme metabolism > biotin biosynthesis
